Organism: Lupinus albus
Source: MapMan bin assignment (PLAZA 5.0)

Genes assigned to this bin (1):
- Lalb_Chr08g0235871

MapMan bin: Lipid metabolism > lipid trafficking > fatty acid transporter (ABCA)
Identifier: 5.8.5
Parent bin: Lipid metabolism > lipid trafficking
